Purine and Pyrimidine Biosynthesis in Thiobacillus thioparus DSM 505
Subsystem of EMBL GEMs Thiobacillus thioparus DSM 505, a genome-scale metabolic model of Thiobacillus thioparus DSM 505. It holds 23 reactions and 21 genes.
The model file names no subsystems; reactions are grouped by the subsystem or pathway that their identifiers have in BiGG, VMH, KEGG or MetaCyc, so a group may be only a fragment of its pathway.

1. Adenylosuccinate synthase (ADSS), EC 6.3.4.4
   L-Aspartate + GTP + IMP → N6-(1,2-Dicarboxyethyl)-AMP + GDP + 2 H+ + Phosphate  (cytosol)
   Genes: WP_018508606.1

2. Adenylsuccinate lyase (ADSL1r), EC 4.3.2.2
   N6-(1,2-Dicarboxyethyl)-AMP ⇌ AMP + Fumarate  (cytosol)
   Genes: WP_018508517.1

3. Adenylosuccinate lyase (ADSL2r), EC 4.3.2.2
   (S)-2-[5-Amino-1-(5-phospho-D-ribosyl)imidazole-4-carboxamido]succinate ⇌ 5-Amino-1-(5-Phospho-D-ribosyl)imidazole-4-carboxamide + Fumarate  (cytosol)
   Genes: WP_018508517.1

4. Phosphoribosylaminoimidazolecarboxamide formyltransferase (AICART), EC 2.1.2.3
   10-Formyltetrahydrofolate + 5-Amino-1-(5-Phospho-D-ribosyl)imidazole-4-carboxamide ⇌ 5-Formamido-1-(5-phospho-D-ribosyl)imidazole-4-carboxamide + 5,6,7,8-Tetrahydrofolate  (cytosol)
   Genes: WP_018507173.1

5. IMP cyclohydrolase (IMPC), EC 3.5.4.10
   H2O + IMP ⇌ 5-Formamido-1-(5-phospho-D-ribosyl)imidazole-4-carboxamide  (cytosol)
   Genes: WP_018507173.1

6. Phosphoribosylglycinamide formyltransferase (GARFT), EC 2.1.2.2
   10-Formyltetrahydrofolate + N1-(5-Phospho-D-ribosyl)glycinamide ⇌ N2-Formyl-N1-(5-phospho-D-ribosyl)glycinamide + H+ + 5,6,7,8-Tetrahydrofolate  (cytosol)
   Genes: WP_040723500.1

7. Phosphoribosylformylglycinamidine synthase (PRFGS), EC 6.3.5.3
   ATP + N2-Formyl-N1-(5-phospho-D-ribosyl)glycinamide + L-Glutamine + H2O → ADP + 2-(Formamido)-N1-(5-phospho-D-ribosyl)acetamidine + L-Glutamate + H+ + Phosphate  (cytosol)
   Genes: WP_018508631.1

8. Phosphoribosylaminoimidazole synthase (PRAIS), EC 6.3.3.1
   ATP + 2-(Formamido)-N1-(5-phospho-D-ribosyl)acetamidine → ADP + 5-amino-1-(5-phospho-D-ribosyl)imidazole + 2 H+ + Phosphate  (cytosol)
   Genes: WP_026240658.1

9. Aspartate carbamoyltransferase (ASPCT), EC 2.1.3.2
   L-Aspartate + Carbamoyl phosphate → N-Carbamoyl-L-aspartate + H+ + Phosphate  (cytosol)
   Genes: WP_018507325.1

10. Dihydroorotase (DHORTS), EC 3.5.2.3
   (S)-Dihydroorotate + H2O ⇌ N-Carbamoyl-L-aspartate + H+  (cytosol)
   Genes: WP_018507326.1 or WP_018509174.1

11. CTP synthase (glutamine) (CTPS2), EC 6.3.4.2
   ATP + L-Glutamine + H2O + UTP → ADP + CTP + L-Glutamate + 2 H+ + Phosphate  (cytosol)
   Genes: WP_018508619.1

12. Dihydoorotic acid dehydrogenase (quinone8) (DHORD2)
   (S)-Dihydroorotate + Ubiquinone-8 → Orotate + Ubiquinol-8  (cytosol)
   Genes: WP_018508662.1

13. Orotate phosphoribosyltransferase (ORPT), EC 2.4.2.10
   Orotidine 5'-phosphate + Diphosphate ⇌ Orotate + 5-Phospho-alpha-D-ribose 1-diphosphate  (cytosol)
   Genes: WP_018508972.1

14. Glutamine phosphoribosyldiphosphate amidotransferase (GLUPRT), EC 2.4.2.14
   L-Glutamine + H2O + 5-Phospho-alpha-D-ribose 1-diphosphate → L-Glutamate + Diphosphate + 5-Phospho-beta-D-ribosylamine  (cytosol)
   Genes: WP_018506538.1

15. Phosphoribosylglycinamide synthase (PRAGSr), EC 6.3.4.13
   ATP + Glycine + 5-Phospho-beta-D-ribosylamine ⇌ ADP + N1-(5-Phospho-D-ribosyl)glycinamide + H+ + Phosphate  (cytosol)
   Genes: WP_018507174.1

16. GAR transformylase-T (GART), EC 2.1.2.-
   ATP + Formate + N1-(5-Phospho-D-ribosyl)glycinamide → ADP + N2-Formyl-N1-(5-phospho-D-ribosyl)glycinamide + H+ + Phosphate  (cytosol)
   Genes: WP_018507600.1

17. Dihydroorotic acid (menaquinone-8) (DHORD5)
   (S)-Dihydroorotate + Menaquinone 8 → Menaquinol 8 + Orotate  (cytosol)
   Genes: WP_018508662.1

18. Dihydoorotic acid dehydrogenase  irreversible (DHORDi), EC 1.3.99.11
   (S)-Dihydroorotate + O2 → Hydrogen peroxide + Orotate  (cytosol)
   Genes: WP_018508662.1

19. IMP dehydrogenase (IMPD), EC 1.1.1.205
   H2O + IMP + NAD+ → H+ + NADH + Xanthosine 5'-phosphate  (cytosol)
   Genes: WP_018506461.1 or WP_018508706.1

20. GMP synthase (GMPS), EC 6.3.5.2
   ATP + Ammonium + Xanthosine 5'-phosphate → AMP + GMP + 2 H+ + Diphosphate  (cytosol)
   Genes: WP_018507697.1

21. GMP synthase (GMPS2), EC 6.3.5.2
   ATP + L-Glutamine + H2O + Xanthosine 5'-phosphate → AMP + L-Glutamate + GMP + 2 H+ + Diphosphate  (cytosol)
   Genes: WP_018507697.1 or WP_018508708.1

22. Orotidine-5'-phosphate decarboxylase (OMPDC), EC 4.1.1.23
   H+ + Orotidine 5'-phosphate → CO2 + UMP  (cytosol)
   Genes: WP_018507789.1

23. Phosphoribosylaminoimidazolesuccinocarboxamide synthase (PRASCSi), EC 6.3.2.6
   5-amino-1-(5-phospho-D-ribosyl)imidazole-4-carboxylate + L-Aspartate + ATP → (S)-2-[5-Amino-1-(5-phospho-D-ribosyl)imidazole-4-carboxamido]succinate + ADP + H+ + Phosphate  (cytosol)
   Genes: WP_018507411.1

Genes: WP_018508517.1, WP_018508606.1, WP_018507173.1, WP_018507325.1, WP_018508619.1, WP_018508662.1, WP_018507326.1, WP_018509174.1, WP_040723500.1, WP_018507600.1, WP_018506538.1, WP_018507697.1, WP_018508708.1, WP_018506461.1, WP_018508706.1, WP_018507789.1, WP_018508972.1, WP_018507174.1, WP_026240658.1, WP_018507411.1, WP_018508631.1